Citrate cycle (TCA cycle) - Nitrosospira multiformis
KEGG pathway nmu00020
Organism: Nitrosospira multiformis (Prokaryotes > Bacteria > Betaproteobacteria > Nitrosospira)
Derived from the reference map by orthology, which does not show that the pathway is active here.
Class: Metabolism > Carbohydrate metabolism

Citrate cycle (TCA cycle, Krebs cycle) (module M00009, complete in this genome):
1. Acetyl-CoA + Oxaloacetate <=> Citrate. Citrate + CoA <=> Acetyl-CoA + H2O + Oxaloacetate (R00351, EC 2.3.3.1, 2.3.3.5). Catalysed by citrate synthase: Nmul_A0858; 2-methylcitrate synthase: Nmul_A0866.
2. Citrate <=> Isocitrate. Citrate <=> cis-Aconitate + H2O (R01325, EC 4.2.1.3). Catalysed by aconitate hydratase A / 2-methylisocitrate dehydratase: Nmul_A0875. Then: Isocitrate <=> cis-Aconitate + H2O (R01900, EC 4.2.1.3). Catalysed by aconitate hydratase A / 2-methylisocitrate dehydratase: Nmul_A0875. Alternatively: Citrate <=> Isocitrate (R01324, EC 4.2.1.3). Catalysed by aconitate hydratase A / 2-methylisocitrate dehydratase: Nmul_A0875.
3. Isocitrate => 2-Oxoglutarate. Isocitrate + NADP+ <=> Oxalosuccinate + NADPH + H+ (R01899, EC 1.1.1.42). Catalysed by isocitrate dehydrogenase: Nmul_A2245. Then: Oxalosuccinate <=> 2-Oxoglutarate + CO2 (R00268, EC 1.1.1.42). Catalysed by isocitrate dehydrogenase: Nmul_A2245. Alternatively: Isocitrate + NADP+ <=> 2-Oxoglutarate + CO2 + NADPH + H+ (R00267, EC 1.1.1.42). Catalysed by isocitrate dehydrogenase: Nmul_A2245.
4. 2-Oxoglutarate + Enzyme N6-(lipoyl)lysine => [Dihydrolipoyllysine-residue succinyltransferase] S-succinyldihydrolipoyllysine. 2-Oxoglutarate + Thiamin diphosphate <=> 3-Carboxy-1-hydroxypropyl-ThPP + CO2 (R00621, EC 1.2.4.2). Catalysed by 2-oxoglutarate dehydrogenase E1 component: Nmul_A0857. Then: 3-Carboxy-1-hydroxypropyl-ThPP + Enzyme N6-(lipoyl)lysine <=> [Dihydrolipoyllysine-residue succinyltransferase] S-succinyldihydrolipoyllysine + Thiamin diphosphate (R03316, EC 1.2.4.2). Catalysed by 2-oxoglutarate dehydrogenase E1 component: Nmul_A0857. Alternatively: 2-Oxoglutarate + Enzyme N6-(lipoyl)lysine <=> [Dihydrolipoyllysine-residue succinyltransferase] S-succinyldihydrolipoyllysine + CO2 (R01700, EC 1.2.4.2). Catalysed by 2-oxoglutarate dehydrogenase E1 component: Nmul_A0857.
5. [Dihydrolipoyllysine-residue succinyltransferase] S-succinyldihydrolipoyllysine <=> Succinyl-CoA + Enzyme N6-(dihydrolipoyl)lysine. Succinyl-CoA + Enzyme N6-(dihydrolipoyl)lysine <=> CoA + [Dihydrolipoyllysine-residue succinyltransferase] S-succinyldihydrolipoyllysine (R02570, EC 2.3.1.61). Catalysed by 2-oxoglutarate dehydrogenase E2 component (dihydrolipoamide succinyltransferase): Nmul_A0856.
6. Enzyme N6-(dihydrolipoyl)lysine <=> Enzyme N6-(lipoyl)lysine. Enzyme N6-(dihydrolipoyl)lysine + NAD+ <=> Enzyme N6-(lipoyl)lysine + NADH + H+ (R07618, EC 1.8.1.4). Catalysed by dihydrolipoyl dehydrogenase: Nmul_A0515, Nmul_A0855, Nmul_A2075.
7. Succinyl-CoA <=> Succinate. ATP + Succinate + CoA <=> ADP + Orthophosphate + Succinyl-CoA (R00405, EC 6.2.1.5). Catalysed by succinyl-CoA synthetase alpha subunit: Nmul_A1995; succinyl-CoA synthetase beta subunit: Nmul_A1996.
8. Succinate <=> Fumarate. Quinone + Succinate <=> Hydroquinone + Fumarate (R02164, EC 1.3.5.1). Catalysed by succinate dehydrogenase flavoprotein subunit: Nmul_A0861; succinate dehydrogenase iron-sulfur subunit: Nmul_A0860; succinate dehydrogenase cytochrome b subunit: Nmul_A0863; succinate dehydrogenase membrane anchor subunit: Nmul_A0862.
9. Fumarate <=> (S)-Malate. (S)-Malate <=> Fumarate + H2O (R01082, EC 4.2.1.2). Catalysed by fumarate hydratase, class II: Nmul_A2471.
10. (S)-Malate <=> Oxaloacetate. (S)-Malate + NAD+ <=> Oxaloacetate + NADH + H+ (R00342, EC 1.1.1.37). Catalysed by malate dehydrogenase: Nmul_A0864.

Pyruvate oxidation, pyruvate => acetyl-CoA (module M00307, complete in this genome):
1. Pyruvate + Thiamin diphosphate => 2-(alpha-Hydroxyethyl)thiamine diphosphate. Pyruvate + Thiamin diphosphate <=> 2-(alpha-Hydroxyethyl)thiamine diphosphate + CO2 (R00014, EC 1.2.4.1). Catalysed by pyruvate dehydrogenase E1 component: Nmul_A0358.
2. 2-(alpha-Hydroxyethyl)thiamine diphosphate + Enzyme N6-(lipoyl)lysine <=> [Dihydrolipoyllysine-residue acetyltransferase] S-acetyldihydrolipoyllysine + Thiamin diphosphate (R03270, EC 1.2.4.1). Catalysed by pyruvate dehydrogenase E1 component: Nmul_A0358.
3. [Dihydrolipoyllysine-residue acetyltransferase] S-acetyldihydrolipoyllysine <=> Acetyl-CoA + Enzyme N6-(dihydrolipoyl)lysine. Acetyl-CoA + Enzyme N6-(dihydrolipoyl)lysine <=> CoA + [Dihydrolipoyllysine-residue acetyltransferase] S-acetyldihydrolipoyllysine (R02569, EC 2.3.1.12). Catalysed by pyruvate dehydrogenase E2 component (dihydrolipoyllysine-residue acetyltransferase): Nmul_A0359.
  Alternative to steps 1-3: Pyruvate => Acetyl-CoA. Pyruvate + CoA + NAD+ <=> Acetyl-CoA + CO2 + NADH + H+ (R00209, EC 1.2.1.104). Catalysed by pyruvate dehydrogenase E1 component: Nmul_A0358; dihydrolipoyl dehydrogenase: Nmul_A0515, Nmul_A0855, Nmul_A2075; pyruvate dehydrogenase E2 component (dihydrolipoyllysine-residue acetyltransferase): Nmul_A0359.
4. Enzyme N6-(dihydrolipoyl)lysine <=> Enzyme N6-(lipoyl)lysine. Reaction R07618 (Nmul_A0515, Nmul_A0855, Nmul_A2075), as in step 6 of module M00009.

Modules complete in this genome:
  Citrate cycle, first carbon oxidation, oxaloacetate => 2-oxoglutarate (M00010)
  Citrate cycle, second carbon oxidation, 2-oxoglutarate => oxaloacetate (M00011)
  Citrate cycle (TCA cycle, Krebs cycle) (M00009)
  Pyruvate oxidation, pyruvate => acetyl-CoA (M00307)
  Methylcitrate cycle (M00982)
